Organism: Laetiporus sulphureus 93-53. Proteins placed by automatic annotation (unreviewed entries).

Other members. Genes: LAESUDRAFT_755989 (A0A165GL12), LAESUDRAFT_644644 (A0A165GLX7)

Pathway: L-arabinan degradation (glycan metabolism) in Laetiporus sulphureus 93-53.
